One subsystem of EMBL GEMs Algoriphagus hitonicola DSM 19315, a genome-scale metabolic model of Algoriphagus hitonicola DSM 19315: 106 reactions and 28 genes.
The model file names no subsystems; reactions are grouped by the subsystem or pathway that their identifiers have in BiGG, VMH, KEGG or MetaCyc, so a group may be only a fragment of its pathway.

reaction | equation | compartment | EC | gene rule | PMID
3-oxoacyl-[acyl-carrier-protein] reductase (n-C4:0) | Acetoacetyl-ACP + H+ + NADPH <-> (3R)-3-Hydroxyacyl-[acyl-carrier protein] + NADP+ | cytosol | 1.1.1.100 | WP_092788737.1 or WP_092794199.1 or WP_092794559.1 | -
3-hydroxyacyl-[acyl-carrier-protein] dehydratase (n-C4:0) | (3R)-3-Hydroxyacyl-[acyl-carrier protein] -> But-2-enoyl-[acyl-carrier protein] + H2O | cytosol | 4.2.1.58 | - | -
Enoyl-[acyl-carrier-protein] reductase (NADH) (n-C4:0) | But-2-enoyl-[acyl-carrier protein] + H+ + NADH -> Butyryl-ACP (n-C4:0ACP) + NAD+ | cytosol | 2.3.1.- | WP_092791700.1 | -
3-oxoacyl-[acyl-carrier-protein] synthase (n-C6:0) | Butyryl-ACP (n-C4:0ACP) + H+ + Malonyl-[acyl-carrier protein] -> 3-Oxohexanoyl-[acyl-carrier protein] + Acyl carrier protein + CO2 | cytosol | 2.3.1.86 | WP_092791286.1 or WP_092793698.1 | -
3-oxoacyl-[acyl-carrier-protein] reductase (n-C6:0) | 3-Oxohexanoyl-[acyl-carrier protein] + H+ + NADPH <-> (R)-3-Hydroxyhexanoyl-[acyl-carrier protein] + NADP+ | cytosol | 2.3.1.86 | WP_092788737.1 or WP_092794199.1 or WP_092794559.1 | -
3-hydroxyacyl-[acyl-carrier-protein] dehydratase (n-C6:0) | (R)-3-Hydroxyhexanoyl-[acyl-carrier protein] -> H2O + Trans-Hex-2-enoyl-[acyl-carrier protein] | cytosol | 4.2.1.59 | - | -
Enoyl-[acyl-carrier-protein] reductase (NADH) (n-C6:0) | H+ + NADH + Trans-Hex-2-enoyl-[acyl-carrier protein] -> Hexanoyl-ACP (n-C6:0ACP) + NAD+ | cytosol | 2.3.1.- | WP_092791700.1 | -
3-oxoacyl-[acyl-carrier-protein] synthase (n-C8:0) | H+ + Hexanoyl-ACP (n-C6:0ACP) + Malonyl-[acyl-carrier protein] -> 3-Oxooctanoyl-[acyl-carrier protein] + Acyl carrier protein + CO2 | cytosol | 2.3.1.86 | WP_092791286.1 or WP_092793698.1 | -
3-oxoacyl-[acyl-carrier-protein] reductase (n-C8:0) | 3-Oxooctanoyl-[acyl-carrier protein] + H+ + NADPH <-> (R)-3-Hydroxyoctanoyl-[acyl-carrier protein] + NADP+ | cytosol | 2.3.1.86 | WP_092788737.1 or WP_092794199.1 or WP_092794559.1 | -
3-hydroxyacyl-[acyl-carrier-protein] dehydratase (n-C8:0) | (R)-3-Hydroxyoctanoyl-[acyl-carrier protein] -> H2O + Trans-Oct-2-enoyl-[acyl-carrier protein] | cytosol | 4.2.1.59 | - | -
Enoyl-[acyl-carrier-protein] reductase (NADH) (n-C8:0) | H+ + NADH + Trans-Oct-2-enoyl-[acyl-carrier protein] -> NAD+ + Octanoyl-ACP (n-C8:0ACP) | cytosol | 2.3.1.- | WP_092791700.1 | -
3-oxoacyl-[acyl-carrier-protein] synthase (n-C10:0) | H+ + Malonyl-[acyl-carrier protein] + Octanoyl-ACP (n-C8:0ACP) -> 3-Oxodecanoyl-[acyl-carrier protein] + Acyl carrier protein + CO2 | cytosol | 2.3.1.86 | WP_092791286.1 or WP_092793698.1 | -
3-oxoacyl-[acyl-carrier-protein] reductase (n-C10:0) | 3-Oxodecanoyl-[acyl-carrier protein] + H+ + NADPH <-> (R)-3-Hydroxydecanoyl-[acyl-carrier protein] + NADP+ | cytosol | 2.3.1.86 | WP_092788737.1 or WP_092794199.1 or WP_092794559.1 | -
3-hydroxyacyl-[acyl-carrier-protein] dehydratase (n-C10:0) | (R)-3-Hydroxydecanoyl-[acyl-carrier protein] -> H2O + Trans-Dec-2-enoyl-[acyl-carrier protein] | cytosol | 4.2.1.59 | - | -
Enoyl-[acyl-carrier-protein] reductase (NADH) (n-C10:0) | H+ + NADH + Trans-Dec-2-enoyl-[acyl-carrier protein] -> Decanoyl-ACP (n-C10:0ACP) + NAD+ | cytosol | 2.3.1.- | WP_092791700.1 | -
3-oxoacyl-[acyl-carrier-protein] synthase (n-C12:0) | Decanoyl-ACP (n-C10:0ACP) + H+ + Malonyl-[acyl-carrier protein] -> 3-Oxododecanoyl-[acyl-carrier protein] + Acyl carrier protein + CO2 | cytosol | 2.3.1.86 | WP_092791286.1 or WP_092793698.1 | -
3-oxoacyl-[acyl-carrier-protein] reductase (n-C12:0) | 3-Oxododecanoyl-[acyl-carrier protein] + H+ + NADPH <-> (R)-3-Hydroxydodecanoyl-[acyl-carrier protein] + NADP+ | cytosol | 2.3.1.86 | WP_092788737.1 or WP_092794199.1 or WP_092794559.1 | -
3-hydroxyacyl-[acyl-carrier-protein] dehydratase (n-C12:0) | (R)-3-Hydroxydodecanoyl-[acyl-carrier protein] -> H2O + Trans-Dodec-2-enoyl-[acyl-carrier protein] | cytosol | 4.2.1.59 | - | -
Enoyl-[acyl-carrier-protein] reductase (NADH) (n-C12:0) | H+ + NADH + Trans-Dodec-2-enoyl-[acyl-carrier protein] -> Dodecanoyl-ACP (n-C12:0ACP) + NAD+ | cytosol | 2.3.1.- | WP_092791700.1 | -
3-oxoacyl-[acyl-carrier-protein] synthase (n-C14:0) | Dodecanoyl-ACP (n-C12:0ACP) + H+ + Malonyl-[acyl-carrier protein] -> 3-Oxotetradecanoyl-[acyl-carrier protein] + Acyl carrier protein + CO2 | cytosol | 2.3.1.86 | WP_092791286.1 or WP_092793698.1 | -
3-oxoacyl-[acyl-carrier-protein] reductase (n-C14:0) | 3-Oxotetradecanoyl-[acyl-carrier protein] + H+ + NADPH <-> (R)-3-Hydroxytetradecanoyl-[acyl-carrier protein] + NADP+ | cytosol | 2.3.1.86 | WP_092788737.1 or WP_092794199.1 or WP_092794559.1 | -
3-hydroxyacyl-[acyl-carrier-protein] dehydratase (n-C14:0) | (R)-3-Hydroxytetradecanoyl-[acyl-carrier protein] -> H2O + Trans-Tetradec-2-enoyl-[acyl-carrier protein] | cytosol | 4.2.1.59 | - | -
Enoyl-[acyl-carrier-protein] reductase (NADH) (n-C14:0) | H+ + NADH + Trans-Tetradec-2-enoyl-[acyl-carrier protein] -> Myristoyl-ACP (n-C14:0ACP) + NAD+ | cytosol | 2.3.1.- | WP_092791700.1 | -
3-oxoacyl-[acyl-carrier-protein] synthase (n-C16:0) | H+ + Malonyl-[acyl-carrier protein] + Myristoyl-ACP (n-C14:0ACP) -> 3-Oxohexadecanoyl-[acyl-carrier protein] + Acyl carrier protein + CO2 | cytosol | 2.3.1.86 | WP_092791286.1 or WP_092793698.1 | -
3-oxoacyl-[acyl-carrier-protein] reductase (n-C16:0) | 3-Oxohexadecanoyl-[acyl-carrier protein] + H+ + NADPH <-> R-3-hydroxypalmitoyl-[acyl-carrier protein] + NADP+ | cytosol | 2.3.1.86 | WP_092788737.1 or WP_092794199.1 or WP_092794559.1 | -
3-hydroxyacyl-[acyl-carrier-protein] dehydratase (n-C16:0) | R-3-hydroxypalmitoyl-[acyl-carrier protein] -> H2O + Trans-Hexadec-2-enoyl-[acyl-carrier protein] | cytosol | 4.2.1.59 | - | -
Enoyl-[acyl-carrier-protein] reductase (NADH) (n-C16:0) | H+ + NADH + Trans-Hexadec-2-enoyl-[acyl-carrier protein] -> NAD+ + Palmitoyl-ACP (n-C16:0ACP) | cytosol | 1.3.1.9 | WP_092791700.1 | -
3-oxoacyl-[acyl-carrier-protein] synthase (n-C18:0) | H+ + Malonyl-[acyl-carrier protein] + Palmitoyl-ACP (n-C16:0ACP) -> 3-Oxooctadecanoyl-[acyl-carrier protein] + Acyl carrier protein + CO2 | cytosol | 2.3.1.41 | WP_092791286.1 or WP_092793698.1 | -
3-oxoacyl-[acyl-carrier-protein] reductase (n-C18:0) | 3-Oxooctadecanoyl-[acyl-carrier protein] + H+ + NADPH <-> (R)-3-Hydroxyoctadecanoyl-[acyl-carrier protein] + NADP+ | cytosol | 1.1.1.100 | WP_092788737.1 or WP_092794199.1 or WP_092794559.1 | -
3-hydroxyacyl-[acyl-carrier-protein] dehydratase (n-C18:0) | (R)-3-Hydroxyoctadecanoyl-[acyl-carrier protein] -> H2O + Trans-octadec-2-enoyl-[acyl-carrier protein] | cytosol | 4.2.1.61 | - | -
Enoyl-[acyl-carrier-protein] reductase (NADH) (n-C18:0) | H+ + NADH + Trans-octadec-2-enoyl-[acyl-carrier protein] -> NAD+ + Octadecanoyl-ACP (n-C18:0ACP) | cytosol | 1.3.1.9 | WP_092791700.1 | -
Enoyl-[acyl-carrier-protein] reductase (NADPH) (n-C18:0) | H+ + NADPH + Trans-octadec-2-enoyl-[acyl-carrier protein] -> NADP+ + Octadecanoyl-ACP (n-C18:0ACP) | cytosol | 1.3.1.10 | WP_092791700.1 | -
Acyl-[acyl-carrier-protein] synthetase (n-C14:0) | Acyl carrier protein + ATP + Tetradecanoate (n-C14:0) -> AMP + Myristoyl-ACP (n-C14:0ACP) + Diphosphate | cytosol | 6.2.1.20 | - | -
Fatty-acyl-ACP hydrolase | H2O + Myristoyl-ACP (n-C14:0ACP) -> Acyl carrier protein + H+ + Tetradecanoate (n-C14:0) | cytosol | 3.1.2.14 | WP_092790963.1 | -
Acyl-[acyl-carrier-protein] synthetase  (n-C16:1) | Acyl carrier protein + ATP + Hexadecenoate (n-C16:1) -> AMP + Cis-hexadec-9-enoyl-[acyl-carrier protein] (n-C16:1) + Diphosphate | cytosol | - | - | -
3-oxoacyl-[acyl-carrier-protein] synthase (n-C18:1) | H+ + Cis-hexadec-9-enoyl-[acyl-carrier protein] (n-C16:1) + Malonyl-[acyl-carrier protein] -> 3-oxo-cis-vacc-11-enoyl-[acyl-carrier protein] + Acyl carrier protein + CO2 | cytosol | 2.3.1.179 | WP_092791286.1 or WP_092793698.1 | -
3-oxoacyl-[acyl-carrier-protein] reductase (n-C18:1) | 3-oxo-cis-vacc-11-enoyl-[acyl-carrier protein] + H+ + NADPH -> (R)-3-hydroxy-cis-vacc-11-enoyl-[acyl-carrier protein] + NADP+ | cytosol | 1.1.1.100 | WP_092788737.1 or WP_092794199.1 or WP_092794559.1 | -
3-hydroxyacyl-[acyl-carrier-protein] dehydratase (n-C18:1) | (R)-3-hydroxy-cis-vacc-11-enoyl-[acyl-carrier protein] -> H2O + Trans-3-cis-11-vacceoyl-[acyl-carrier protein] | cytosol | 4.2.1.61 | - | -
Enoyl-[acyl-carrier-protein] reductase (NADH) (n-C18:1) | H+ + NADH + Trans-3-cis-11-vacceoyl-[acyl-carrier protein] -> NAD+ + Cis-octadec-11-enoyl-[acyl-carrier protein] (n-C18:1) | cytosol | 1.3.1.9 | WP_092791700.1 | -
Enoyl-[acyl-carrier-protein] reductase (NADPH) (n-C18:1) | H+ + NADPH + Trans-3-cis-11-vacceoyl-[acyl-carrier protein] -> NADP+ + Cis-octadec-11-enoyl-[acyl-carrier protein] (n-C18:1) | cytosol | 1.3.1.10 | WP_092791700.1 | -
Acyl-[acyl-carrier-protein] synthetase  (n-C18:0) | Acyl carrier protein + ATP + Octadecanoate (n-C18:0) -> AMP + Octadecanoyl-ACP (n-C18:0ACP) + Diphosphate | cytosol | 6.2.1.20 | - | -
Acyl-[acyl-carrier-protein] synthetase  (n-C12:0) | Acyl carrier protein + ATP + Dodecanoate (n-C12:0) -> AMP + Dodecanoyl-ACP (n-C12:0ACP) + Diphosphate | cytosol | 6.2.1. | - | -
Acyl-[acyl-carrier-protein] synthetase  (n-C10:0) | Acyl carrier protein + ATP + Decanoate (n-C10:0) -> AMP + Decanoyl-ACP (n-C10:0ACP) + Diphosphate | cytosol | 6.2.1.20 | - | -
Acyl-[acyl-carrier-protein] synthetase  (n-C8:0) | Acyl carrier protein + ATP + Octanoate (n-C8:0) -> AMP + Octanoyl-ACP (n-C8:0ACP) + Diphosphate | cytosol | 6.2.1. | - | -
Fatty-acyl-ACP hydrolase | H2O + Octanoyl-ACP (n-C8:0ACP) -> Acyl carrier protein + H+ + Octanoate (n-C8:0) | cytosol | 3.1.2.21 | WP_092790963.1 | -
Fatty-acyl-ACP hydrolase | H2O + Cis-hexadec-9-enoyl-[acyl-carrier protein] (n-C16:1) -> Acyl carrier protein + H+ + Hexadecenoate (n-C16:1) | cytosol | 3.1.2.14 | WP_092790963.1 | -
Fatty-acyl-ACP hydrolase | H2O + Palmitoyl-ACP (n-C16:0ACP) -> Acyl carrier protein + H+ + Hexadecanoate (n-C16:0) | cytosol | 3.1.2.14 | WP_092790963.1 | -
Enoyl-[acyl-carrier-protein] reductase (NADPH) (n-C16:0) | H+ + NADPH + Trans-Hexadec-2-enoyl-[acyl-carrier protein] -> NADP+ + Palmitoyl-ACP (n-C16:0ACP) | cytosol | 1.3.1.10 | WP_092791700.1 | -
Enoyl-[acyl-carrier-protein] reductase (NADPH) (n-C14:0) | H+ + NADPH + Trans-Tetradec-2-enoyl-[acyl-carrier protein] -> Myristoyl-ACP (n-C14:0ACP) + NADP+ | cytosol | 2.3.1.86 | WP_092791700.1 | -
Enoyl-[acyl-carrier-protein] reductase (NADPH) (n-C12:0) | H+ + NADPH + Trans-Dodec-2-enoyl-[acyl-carrier protein] -> Dodecanoyl-ACP (n-C12:0ACP) + NADP+ | cytosol | 2.3.1.86 | WP_092791700.1 | -
Enoyl-[acyl-carrier-protein] reductase (NADPH) (n-C10:0) | H+ + NADPH + Trans-Dec-2-enoyl-[acyl-carrier protein] -> Decanoyl-ACP (n-C10:0ACP) + NADP+ | cytosol | 2.3.1.86 | WP_092791700.1 | -
Trans-2-decenoyl-ACP isomerase | Trans-Dec-2-enoyl-[acyl-carrier protein] <-> Cis-dec-3-enoyl-[acyl-carrier protein] (n-C10:1) | cytosol | - | - | -
3-oxoacyl-[acyl-carrier-protein] synthase (n-C12:1) | Cis-dec-3-enoyl-[acyl-carrier protein] (n-C10:1) + H+ + Malonyl-[acyl-carrier protein] -> 3-oxo-cis-dodec-5-enoyl-[acyl-carrier protein] + Acyl carrier protein + CO2 | cytosol | 2.3.1.41 | WP_092791286.1 or WP_092793698.1 | -
3-oxoacyl-[acyl-carrier-protein] reductase (n-C12:1) | 3-oxo-cis-dodec-5-enoyl-[acyl-carrier protein] + H+ + NADPH -> (R)-3-hydroxy-cis-dodec-5-enoyl-[acyl-carrier protein] + NADP+ | cytosol | 1.1.1.100 | WP_092788737.1 or WP_092794199.1 or WP_092794559.1 | -
3-hydroxyacyl-[acyl-carrier-protein] dehydratase (n-C12:1) | (R)-3-hydroxy-cis-dodec-5-enoyl-[acyl-carrier protein] -> H2O + Trans-3-cis-5-dodecenoyl-[acyl-carrier protein] | cytosol | 4.2.1.61 | - | -
Enoyl-[acyl-carrier-protein] reductase (NADH) (n-C12:1) | H+ + NADH + Trans-3-cis-5-dodecenoyl-[acyl-carrier protein] -> Cis-dodec-5-enoyl-[acyl-carrier protein] (n-C12:1) + NAD+ | cytosol | 1.3.1.9 | WP_092791700.1 | -
3-oxoacyl-[acyl-carrier-protein] synthase (n-C14:1) | Cis-dodec-5-enoyl-[acyl-carrier protein] (n-C12:1) + H+ + Malonyl-[acyl-carrier protein] -> 3-oxo-cis-myristol-7-eoyl-[acyl-carrier protein] + Acyl carrier protein + CO2 | cytosol | 2.3.1.41 | WP_092791286.1 or WP_092793698.1 | -
3-oxoacyl-[acyl-carrier-protein] reductase (n-C14:1) | 3-oxo-cis-myristol-7-eoyl-[acyl-carrier protein] + H+ + NADPH -> (R)-3-hydroxy-cis-myristol-7-eoyl-[acyl-carrier protein] + NADP+ | cytosol | 1.1.1.100 | WP_092788737.1 or WP_092794199.1 or WP_092794559.1 | -
3-hydroxyacyl-[acyl-carrier-protein] dehydratase (n-C14:1) | (R)-3-hydroxy-cis-myristol-7-eoyl-[acyl-carrier protein] -> H2O + Trans-3-cis-7-myristoleoyl-[acyl-carrier protein] | cytosol | 4.2.1.61 | - | -
Enoyl-[acyl-carrier-protein] reductase (NADH) (n-C14:1) | H+ + NADH + Trans-3-cis-7-myristoleoyl-[acyl-carrier protein] -> NAD+ + Cis-tetradec-7-enoyl-[acyl-carrier protein] (n-C14:1) | cytosol | 1.3.1.9 | WP_092791700.1 | -
3-oxoacyl-[acyl-carrier-protein] synthase (n-C16:1) | H+ + Malonyl-[acyl-carrier protein] + Cis-tetradec-7-enoyl-[acyl-carrier protein] (n-C14:1) -> 3-oxo-cis-palm-9-eoyl-[acyl-carrier protein] + Acyl carrier protein + CO2 | cytosol | 2.3.1.41 | WP_092791286.1 or WP_092793698.1 | -
3-oxoacyl-[acyl-carrier-protein] reductase (n-C16:1) | 3-oxo-cis-palm-9-eoyl-[acyl-carrier protein] + H+ + NADPH -> (R)-3-hydroxy-cis-palm-9-eoyl-[acyl-carrier protein] + NADP+ | cytosol | 1.1.1.100 | WP_092788737.1 or WP_092794199.1 or WP_092794559.1 | -
3-hydroxyacyl-[acyl-carrier-protein] dehydratase (n-C16:1) | (R)-3-hydroxy-cis-palm-9-eoyl-[acyl-carrier protein] -> H2O + Trans-3-cis-9-palmitoleoyl-[acyl-carrier protein] | cytosol | 4.2.1.61 | - | -
Enoyl-[acyl-carrier-protein] reductase (NADH) (n-C16:1) | H+ + NADH + Trans-3-cis-9-palmitoleoyl-[acyl-carrier protein] -> Cis-hexadec-9-enoyl-[acyl-carrier protein] (n-C16:1) + NAD+ | cytosol | 1.3.1.9 | WP_092791700.1 | -
Enoyl-[acyl-carrier-protein] reductase (NADPH) (n-C16:1) | H+ + NADPH + Trans-3-cis-9-palmitoleoyl-[acyl-carrier protein] -> Cis-hexadec-9-enoyl-[acyl-carrier protein] (n-C16:1) + NADP+ | cytosol | 1.3.1.10 | WP_092791700.1 | -
Fatty-acyl-ACP hydrolase | H2O + Cis-tetradec-7-enoyl-[acyl-carrier protein] (n-C14:1) -> Acyl carrier protein + H+ + Tetradecenoate (n-C14:1) | cytosol | 3.1.2.14 | WP_092790963.1 | -
Enoyl-[acyl-carrier-protein] reductase (NADPH) (n-C14:1) | H+ + NADPH + Trans-3-cis-7-myristoleoyl-[acyl-carrier protein] -> NADP+ + Cis-tetradec-7-enoyl-[acyl-carrier protein] (n-C14:1) | cytosol | 1.3.1.10 | WP_092791700.1 | -
Enoyl-[acyl-carrier-protein] reductase (NADPH) (n-C12:1) | H+ + NADPH + Trans-3-cis-5-dodecenoyl-[acyl-carrier protein] -> Cis-dodec-5-enoyl-[acyl-carrier protein] (n-C12:1) + NADP+ | cytosol | 1.3.1.10 | WP_092791700.1 | -
Enoyl-[acyl-carrier-protein] reductase (NADPH) (n-C8:0) | H+ + NADPH + Trans-Oct-2-enoyl-[acyl-carrier protein] -> NADP+ + Octanoyl-ACP (n-C8:0ACP) | cytosol | 2.3.1.86 | WP_092791700.1 | -
Enoyl-[acyl-carrier-protein] reductase (NADPH) (n-C6:0) | H+ + NADPH + Trans-Hex-2-enoyl-[acyl-carrier protein] -> Hexanoyl-ACP (n-C6:0ACP) + NADP+ | cytosol | 2.3.1.86 | WP_092791700.1 | -
Enoyl-[acyl-carrier-protein] reductase (NADPH) (n-C4:0) | But-2-enoyl-[acyl-carrier protein] + H+ + NADPH -> Butyryl-ACP (n-C4:0ACP) + NADP+ | cytosol | 2.3.1.86 | WP_092791700.1 | -
D-alanine-D-alanine ligase (reversible) | 2 D-Alanine + ATP <-> ADP + D-Alanyl-D-alanine + H+ + Phosphate | cytosol | 6.3.2.4 | WP_092791464.1 | -
UDP-N-acetylmuramoyl-L-alanyl-D-glutamyl-meso-2,6-diaminopimeloyl-D-alanyl-D-alanine synthetase | D-Alanyl-D-alanine + ATP + UDP-N-acetylmuramoyl-L-alanyl-D-gamma-glutamyl-meso-2,6-diaminopimelate -> ADP + H+ + Phosphate + UDP-N-acetylmuramoyl-L-alanyl-D-glutamyl-meso-2,6-diaminopimeloyl-D-alanyl-D-alanine | cytosol | 6.3.2.10 | WP_092792051.1 | -
Phospho-N-acetylmuramoyl-pentapeptide-transferase (meso-2,6-diaminopimelate) | Undecaprenyl phosphate + UDP-N-acetylmuramoyl-L-alanyl-D-glutamyl-meso-2,6-diaminopimeloyl-D-alanyl-D-alanine -> Undecaprenyl-diphospho-N-acetylmuramoyl-L-alanyl-D-glutamyl-meso-2,6-diaminopimeloyl-D-alanyl-D-alanine + UMP | cytosol | 2.7.8.13 | WP_092791918.1 | -
UDP-N-acetylglucosamine-N-acetylmuramyl-(pentapeptide)pyrophosphoryl-undecaprenol N-acetylglucosamine transferase | UDP-N-acetyl-D-glucosamine + Undecaprenyl-diphospho-N-acetylmuramoyl-L-alanyl-D-glutamyl-meso-2,6-diaminopimeloyl-D-alanyl-D-alanine -> H+ + Undecaprenyl-diphospho-N-acetylmuramoyl-(N-acetylglucosamine)-L-ala-D-glu-meso-2,6-diaminopimeloyl-D-ala-D-ala + UDP | cytosol | 2.4.1.227 | WP_092791922.1 | -
Fatty-acid-CoA ligase (decanoate transport via vectoral Co-A coupling) | ATP [cytosol] + CoA [cytosol] + Decanoate (n-C10:0) [periplasm] + H+ [periplasm] -> AMP [cytosol] + Decanoyl-CoA (n-C10:0CoA) [cytosol] + H+ [cytosol] + Diphosphate [cytosol] | several | - | WP_092793608.1 | -
Fatty-acid-CoA thioesterase (decanoate) | Decanoyl-CoA (n-C10:0CoA) + H2O -> CoA + Decanoate (n-C10:0) + H+ | cytosol | 3.1.2.2 | - | -
Fatty-acid-CoA ligase (dodecanoate transport via vectoral Co-A coupling) | ATP [cytosol] + CoA [cytosol] + Dodecanoate (n-C12:0) [periplasm] + H+ [periplasm] -> AMP [cytosol] + Dodecanoyl-CoA (n-C12:0CoA) [cytosol] + H+ [cytosol] + Diphosphate [cytosol] | several | - | WP_092793608.1 | -
Fatty-acid-CoA ligase (tetradecanoate transport via vectoral Co-A coupling) | ATP [cytosol] + CoA [cytosol] + H+ [periplasm] + Tetradecanoate (n-C14:0) [periplasm] -> AMP [cytosol] + H+ [cytosol] + Diphosphate [cytosol] + Tetradecanoyl-CoA (n-C14:0CoA) [cytosol] | several | - | WP_092793608.1 | -
Fatty-acid-CoA thioesterase (tetradecanoate) | H2O + Tetradecanoyl-CoA (n-C14:0CoA) -> CoA + H+ + Tetradecanoate (n-C14:0) | cytosol | 3.1.2.2 | WP_092789881.1 | -
Fatty-acid-CoA ligase (tetradecenoate transport via vectoral Co-A coupling) | ATP [cytosol] + CoA [cytosol] + H+ [periplasm] + Tetradecenoate (n-C14:1) [periplasm] -> AMP [cytosol] + H+ [cytosol] + Diphosphate [cytosol] + Tetradecenoyl-CoA (n-C14:1CoA) [cytosol] | several | - | WP_092793608.1 | -
Fatty-acid-CoA ligase (hexadecanoate transport via vectoral Co-A coupling) | ATP [cytosol] + CoA [cytosol] + H+ [periplasm] + Hexadecanoate (n-C16:0) [periplasm] -> AMP [cytosol] + H+ [cytosol] + Palmitoyl-CoA (n-C16:0CoA) [cytosol] + Diphosphate [cytosol] | several | - | WP_092793608.1 | -
Fatty-acid-CoA thioesterase (hexadecanoate) | H2O + Palmitoyl-CoA (n-C16:0CoA) -> CoA + H+ + Hexadecanoate (n-C16:0) | cytosol | 3.1.2.22 | WP_092789881.1 | -
Fatty-acid-CoA ligase (hexadecenoate transport via vectoral Co-A coupling) | ATP [cytosol] + CoA [cytosol] + H+ [periplasm] + Hexadecenoate (n-C16:1) [periplasm] -> AMP [cytosol] + H+ [cytosol] + Hexadecenoyl-CoA (n-C16:1CoA) [cytosol] + Diphosphate [cytosol] | several | - | WP_092793608.1 | -
Fatty-acid-CoA thioesterase (hexadecenoate) | H2O + Hexadecenoyl-CoA (n-C16:1CoA) -> CoA + H+ + Hexadecenoate (n-C16:1) | cytosol | - | WP_092789881.1 | -
Fatty-acid-CoA ligase (octadecanoate transport via vectoral Co-A coupling) | ATP [cytosol] + CoA [cytosol] + H+ [periplasm] + Octadecanoate (n-C18:0) [periplasm] -> AMP [cytosol] + H+ [cytosol] + Diphosphate [cytosol] + Stearoyl-CoA (n-C18:0CoA) [cytosol] | several | - | WP_092793608.1 | -
Fatty-acid-CoA ligase (octadecenoate transport via vectoral Co-A coupling) | ATP [cytosol] + CoA [cytosol] + H+ [periplasm] + Octadecenoate (n-C18:1) [periplasm] -> AMP [cytosol] + H+ [cytosol] + Octadecenoyl-CoA (n-C18:1CoA) [cytosol] + Diphosphate [cytosol] | several | - | WP_092793608.1 | -
Fatty-acid-CoA ligase (hexanoate transport via vectoral Co-A coupling) | ATP [cytosol] + CoA [cytosol] + H+ [periplasm] + Hexanoate (n-C6:0) [periplasm] -> AMP [cytosol] + H+ [cytosol] + Hexanoyl-CoA (n-C6:0CoA) [cytosol] + Diphosphate [cytosol] | several | - | WP_092793608.1 | -
Fatty-acid-CoA thioesterase (hexanoate) | H2O + Hexanoyl-CoA (n-C6:0CoA) -> CoA + H+ + Hexanoate (n-C6:0) | cytosol | - | - | -
Fatty-acid-CoA ligase (octanoate transport via vectoral Co-A coupling) | ATP [cytosol] + CoA [cytosol] + H+ [periplasm] + Octanoate (n-C8:0) [periplasm] -> AMP [cytosol] + H+ [cytosol] + Octanoyl-CoA (n-C8:0CoA) [cytosol] + Diphosphate [cytosol] | several | - | WP_092793608.1 | -
Glucosamine-1-phosphate N-acetyltransferase | Acetyl-CoA + D-Glucosamine 1-phosphate -> N-Acetyl-D-glucosamine 1-phosphate + CoA + H+ | cytosol | 2.3.1.157 | WP_092793950.1 | -
UDP-N-acetylglucosamine diphosphorylase | N-Acetyl-D-glucosamine 1-phosphate + H+ + UTP -> Diphosphate + UDP-N-acetyl-D-glucosamine | cytosol | 2.7.7.23 | WP_092793950.1 | -
UDP-N-acetylglucosamine 1-carboxyvinyltransferase | Phosphoenolpyruvate + UDP-N-acetyl-D-glucosamine -> Phosphate + UDP-N-acetyl-3-O-(1-carboxyvinyl)-D-glucosamine | cytosol | 2.5.1.7 | WP_092788759.1 | -
UDP-N-acetylenolpyruvoylglucosamine reductase | H+ + NADPH + UDP-N-acetyl-3-O-(1-carboxyvinyl)-D-glucosamine -> NADP+ + UDP-N-acetylmuramate | cytosol | 1.3.1.98 | WP_092789489.1 | -
UDP-N-acetylmuramoyl-L-alanine synthetase | L-Alanine + ATP + UDP-N-acetylmuramate -> ADP + H+ + Phosphate + UDP-N-acetylmuramoyl-L-alanine | cytosol | 6.3.2.8 | WP_092791924.1 | -
UDP-N-acetylmuramoyl-L-alanyl-D-glutamate synthetase | ATP + D-Glutamate + UDP-N-acetylmuramoyl-L-alanine -> ADP + H+ + Phosphate + UDP-N-acetylmuramoyl-L-alanyl-D-glutamate | cytosol | 6.3.2.9 | WP_092792172.1 | -
UDP-N-acetylmuramoyl-L-alanyl-D-glutamyl-meso-2,6-diaminopimelate synthetase | Meso-2,6-Diaminoheptanedioate + ATP + UDP-N-acetylmuramoyl-L-alanyl-D-glutamate -> ADP + H+ + Phosphate + UDP-N-acetylmuramoyl-L-alanyl-D-gamma-glutamyl-meso-2,6-diaminopimelate | cytosol | 6.3.2.13 | WP_092791916.1 | -
Glutamine-fructose-6-phosphate transaminase | D-Fructose 6-phosphate + L-Glutamine -> D-Glucosamine 6-phosphate + L-Glutamate | cytosol | 2.6.1.16 | WP_092790391.1 | -
Phosphoglucosamine mutase | D-Glucosamine 1-phosphate <-> D-Glucosamine 6-phosphate | cytosol | 5.4.2.10 | - | -
Myo-inositol 1-phosphatase | H2O + 1D-myo-Inositol 1-phosphate -> Myo-Inositol + Phosphate | cytosol | 3.1.3.25 | WP_092789233.1 | -
DTDP-4-dehydrorhamnose reductase | DTDP-4-dehydro-6-deoxy-L-mannose + H+ + NADPH -> DTDP-L-rhamnose + NADP+ | cytosol | 1.1.1.133 | WP_092792329.1 | -
Undecaprenyl-diphosphatase | H2O + Undecaprenyl diphosphate -> H+ + Phosphate + Undecaprenyl phosphate | cytosol | - | WP_092789072.1 | -
Undecaprenyl-diphosphatase (periplasm) | H2O + Undecaprenyl diphosphate -> H+ + Phosphate + Undecaprenyl phosphate | extracellular space | - | WP_092789072.1 | -
UDPglucose 6-dehydrogenase | H2O + 2 NAD+ + UDPglucose -> 3 H+ + 2 NADH + UDP-D-glucuronate | cytosol | 1.1.1.22 | WP_092794013.1 or WP_092794709.1 | -
GDP-mannose phyrophosphatase | GDP-D-mannose + H2O -> GMP + 2 H+ + D-Mannose 1-phosphate | cytosol | 3.6.1.21 | WP_092790736.1 | -
Mannose-1-phosphate guanylyltransferase (GDP) | GDP + H+ + D-Mannose 1-phosphate -> GDP-D-mannose + Phosphate | cytosol | 2.7.7.22 | WP_092788366.1 or WP_092792820.1 | -

Subsystem: Cell Envelope Biosynthesis